# Multi-process regulation > phosphatidylinositol and inositol phosphate system > degradation > 5-phosphatase activities > type-II inositol-polyphosphate 5-phosphatase

Organism: Oryza sativa Japonica Group
Source: MapMan bin assignment (MapMan store resource 541)

Genes assigned to this bin (3):
- LOC4329359 (type II inositol polyphosphate 5-phosphatase 15)
- LOC4346083 (type I inositol polyphosphate 5-phosphatase 13)
- LOC4347481 (type I inositol polyphosphate 5-phosphatase 13)

Identifier: 27.6.2.3.2
Parent bin: Multi-process regulation > phosphatidylinositol and inositol phosphate system > degradation > 5-phosphatase activities
